Sucrose biosynthesis in Digitaria exilis

Class: Glycan biosynthesis. Proteins placed by automatic annotation (unreviewed entries).

Sub-pathway: sucrose from D-fructose 6-phosphate and UDP-alpha-D-glucose
Step 1 of 2: sucrose-phosphate synthase (EC 2.4.1.14). Genes: HU200_058980 (A0A835ACP2), HU200_063944 (A0A835ACT1), HU200_054326 (A0A835AVQ7), HU200_042815 (A0A835B3L7), HU200_040432 (A0A835BEF1), HU200_029464 (A0A835ES12), HU200_021631 (A0A835EZE4), HU200_016590 (A0A835F7E6), HU200_000325 (A0A835G2A8), HU200_011174 (A0A835KQT5)
  beta-D-fructose 6-phosphate + UDP-alpha-D-glucose = sucrose 6(F)-phosphate + UDP + H(+) [RHEA:22172]
Step 2 of 2: sucrose-phosphate phosphatase (EC 3.1.3.24). Genes: HU200_051901 (A0A835APG5), HU200_046104 (A0A835B002)
  sucrose 6(F)-phosphate + H2O = sucrose + phosphate [RHEA:19289]
